A KEGG organism pathway
Organism: Gulosibacter sediminis (Prokaryotes > Bacteria > Actinomycetota > Gulosibacter)
Projected from a reference pathway through KEGG orthologs, so not all of it need apply to this organism.

Reaction sequence 1:
Step 1: 3-Phospho-D-glycerate => 3-Phosphonooxypyruvate. 3-Phospho-D-glycerate + NAD+ <=> 3-Phosphonooxypyruvate + NADH + H+ (R01513, EC 1.1.1.95). Catalysed by D-3-phosphoglycerate dehydrogenase / 2-oxoglutarate reductase: serA (M3M28_12700), M3M28_00875.
Step 2: 3-Phosphonooxypyruvate => O-Phospho-L-serine. O-Phospho-L-serine + 2-Oxoglutarate <=> 3-Phosphonooxypyruvate + L-Glutamate (R04173, EC 2.6.1.52). Catalysed by phosphoserine aminotransferase: serC (M3M28_03660).
Step 3: O-Phospho-L-serine => L-Serine. O-Phospho-L-serine + H2O <=> L-Serine + Orthophosphate (R00582, EC 3.1.3.3). Catalysed by phosphoserine phosphatase: serB (M3M28_06430).

Further reactions:
* Glycine => L-Serine. 5,10-Methylenetetrahydrofolate + Glycine + H2O <=> Tetrahydrofolate + L-Serine (R00945, EC 2.1.2.1). Catalysed by glycine hydroxymethyltransferase: M3M28_09350.
* 2-Phospho-D-glycerate <=> Phosphoenolpyruvate. 2-Phospho-D-glycerate <=> Phosphoenolpyruvate + H2O (R00658, EC 4.2.1.11). Catalysed by enolase 1/2/3: eno (M3M28_04620).
* Acetate <=> Acetyl phosphate. ATP + Acetate <=> ADP + Acetyl phosphate (R00315, EC 2.7.2.1). Catalysed by acetate kinase: M3M28_10735.
* Acetyl phosphate <=> Acetyl-CoA. Acetyl-CoA + Orthophosphate <=> CoA + Acetyl phosphate (R00230, EC 2.3.1.8). Catalysed by phosphate acetyltransferase: pta (M3M28_10740).
* Acetate <=> Acetyl-CoA. ATP + Acetate + CoA <=> AMP + Diphosphate + Acetyl-CoA (R00235, EC 6.2.1.1). Catalysed by acetyl-CoA synthetase: M3M28_05005, acs (M3M28_10650).
* Glycerone phosphate <=> D-Fructose 1,6-bisphosphate. D-Fructose 1,6-bisphosphate <=> Glycerone phosphate + D-Glyceraldehyde 3-phosphate (R01068, EC 4.1.2.13). Catalysed by fructose-bisphosphate aldolase, class II: fbaA (M3M28_04760), M3M28_07560.
* D-Fructose 1,6-bisphosphate => D-Fructose 6-phosphate. D-Fructose 1,6-bisphosphate + H2O <=> D-Fructose 6-phosphate + Orthophosphate (R00762, EC 3.1.3.11). Catalysed by fructose-1,6-bisphosphatase II: glpX (M3M28_04765).
* L-Serine => 5,10-Methylenetetrahydromethanopterin. L-Serine + 5,6,7,8-Tetrahydromethanopterin <=> 5,10-Methylenetetrahydromethanopterin + Glycine + H2O (R09099, EC 2.1.2.1). Catalysed by glycine hydroxymethyltransferase: M3M28_09350.
* 2-Phospho-D-glycerate <=> 3-Phospho-D-glycerate (R01518, EC 5.4.2.11). Catalysed by 2,3-bisphosphoglycerate-dependent phosphoglycerate mutase: M3M28_03520.
* Formaldehyde => Formate. Formaldehyde + NAD+ + H2O <=> Formate + NADH + H+ (R00604, EC 1.2.1.46). Catalysed by glutathione-independent formaldehyde dehydrogenase: M3M28_08460.
* S-(Hydroxymethyl)glutathione => S-Formylglutathione. S-(Hydroxymethyl)glutathione + NAD+ <=> S-Formylglutathione + NADH + H+ (R06983, EC 1.1.1.284). Catalysed by S-(hydroxymethyl)glutathione dehydrogenase / alcohol dehydrogenase: M3M28_09190, M3M28_02235.
* 5,6,7,8-Tetrahydromethanopterin + Formaldehyde => 5,10-Methylenetetrahydromethanopterin. 5,6,7,8-Tetrahydromethanopterin + Formaldehyde <=> 5,10-Methylenetetrahydromethanopterin + H2O (R08058, EC 4.2.1.147). Catalysed by 5,6,7,8-tetrahydromethanopterin hydro-lyase: fae (M3M28_08760).
* Trimethylamine => Trimethylamine N-oxide. Trimethylamine + NADPH + H+ + Oxygen <=> Trimethylamine N-oxide + NADP+ + H2O (R05623, EC 1.14.13.148). Catalysed by trimethylamine monooxygenase: M3M28_07820.

This pathway is Methane metabolism - Gulosibacter sediminis.
KEGG pathway gsd00680
Class: Metabolism > Energy metabolism

Methane is metabolized principally by methanotrophs and methanogens in the global carbon cycle. Methanotrophs consume methane as the only source of carbon, while methanogens produce methane as a metabolic byproduct. Methylotrophs, which are microorganisms that can obtain energy for growth by oxidizing one-carbon compounds, such as methanol and methane, are situated between methanotrophs and methanogens. Methanogens can obtain energy for growth by converting a limited number of substrates to methane under anaerobic conditions. Three types of methanogenic pathways are known: CO2 to methane, methanol to methane, and acetate to methane. Methanogens use 2-mercaptoethanesulfonate (CoM; coenzyme M) as the terminal methyl carrier in methanogenesis and have four enzymes for CoM biosynthesis. Coenzyme B-Coenzyme M heterodisulfide reductase (Hdr), requiring for the final reaction steps of methanogenic pathway, is divided into two types: cytoplasmic HdrABC in most methanogens and membrane-bound HdrED in Methanosarcina species. In methanotrophs and methyltrophs methane is oxidized to form formaldehyde, which is at the diverging point for further oxidation to CO2 for energy source and assimilation for biosynthesis. There are three pathways that convert formaldehyde to C2 or C3 compounds: serine pathway, ribulose monophosphate pathway, and xylulose monophosphate pathway. The first two pathways are found in prokaryotes and the third is found in yeast. As a special case of methylotrophs, various amines can be used as carbon sources in trimethylamine metabolism.

Modules complete in this genome:
* Serine biosynthesis, glycerate-3P => serine (M00020)
